Tetrahydrobiopterin biosynthesis in Spermophilus dauricus

Class: Cofactor biosynthesis. Proteins placed by automatic annotation (unreviewed entries).

Sub-pathway: tetrahydrobiopterin from 7,8-dihydroneopterin triphosphate
Step 1 of 3: 6-pyruvoyltetrahydropterin synthase (EC 4.2.3.12). Genes: ENSSDAG00000023176.1 (A0A8C9QIL3)
  7,8-dihydroneopterin 3'-triphosphate = 6-pyruvoyl-5,6,7,8-tetrahydropterin + triphosphate + H(+) [RHEA:22048]
